Organism: Durio zibethinus
Source: MapMan bin assignment (PLAZA 5.0)

Genes assigned to this bin (2):
- Duzib147G0634
- Duzib264G1294

MapMan bin: Photosynthesis > photophosphorylation > chlororespiration > NADH dehydrogenase-like (NDH) complex > subcomplex A > component NdhO
Identifier: 1.1.8.1.2.8
Parent bin: Photosynthesis > photophosphorylation > chlororespiration > NADH dehydrogenase-like (NDH) complex > subcomplex A
